Organism: Gemmatimonas aurantiaca T-27, genome GCF_000010305.1 (Other_Bacteria); 5 of 11 orthologous groups of one pathway present.

- IlvA, Threonine deaminase (COG1171; EC 4.3.1.19): GAU_RS00880 (WP_012681663.1, 334 aa), GAU_RS06335 (WP_012682731.1, 330 aa), GAU_RS12895 (WP_015894317.1, 325 aa), GAU_RS13840 (WP_015894504.1, 325 aa)
- IlvD, Dihydroxyacid dehydratase (COG0129; EC 4.2.1.9): GAU_RS06905 (WP_012682838.1, 569 aa), GAU_RS16300 (WP_015895000.1, 562 aa)
- IlvE, Branched-chain amino acid aminotransferase (COG0115; EC 2.6.1.42): GAU_RS13965 (WP_041265544.1, 282 aa), GAU_RS19075 (WP_015895547.1, 308 aa)
- AspB, Alanine aminotransferase (COG0436; EC 2.6.1.2): GAU_RS03940 (WP_012682259.1, 396 aa), GAU_RS04730 (WP_052574240.1, 383 aa), GAU_RS06255 (WP_012682715.1, 422 aa), GAU_RS10925 (WP_012683610.1, 400 aa), GAU_RS15975 (WP_015894937.1, 389 aa), GAU_RS18940 (WP_015895521.1, 418 aa)
- TyrB, Aromatic amino acid transferase (COG1448; EC 2.6.1.57): GAU_RS00265 (WP_012681541.1, 402 aa)
Not found in this genome: IlvB (COG0028), IlvH (COG0440), IlvC (COG0059), LeuA (COG0119), LeuC (COG0065), LeuD (COG0066)

Pathway or system: Isoleucine, leucine, valine biosynthesis.
